Organism: Rhizobium subbaraonis. Proteins placed by automatic annotation (unreviewed entries).

Sub-pathway: phosphatidylethanolamine from CDP-diacylglycerol
Step 2 of 2: phosphatidylserine decarboxylase (EC 4.1.1.65). Genes: psd (SAMN05892877_106211, A0A285UDJ9)
  a 1,2-diacyl-sn-glycero-3-phospho-L-serine + H(+) = a 1,2-diacyl-sn-glycero-3-phosphoethanolamine + CO2 [RHEA:20828]

Pathway: phosphatidylethanolamine biosynthesis (phospholipid metabolism) in Rhizobium subbaraonis.
